Organism: Mageeibacillus indolicus UPII9-5. Proteins placed by automatic annotation (unreviewed entries).

Sub-pathway: L-threonine from L-aspartate
Step 1 of 5: aspartate kinase (EC 2.7.2.4). Genes: HMPREF0868_0971 (D3R269)
  L-aspartate + ATP = 4-phospho-L-aspartate + ADP [RHEA:23776]

Not placed at a step:
Other members. Genes: asd (HMPREF0868_0888, D3R1Z4)

Pathway: L-threonine biosynthesis (amino-acid biosynthesis) in Mageeibacillus indolicus UPII9-5.
